# RNA degradation - Methanomethylovorans hollandica
KEGG pathway mhz03018
Organism: Methanomethylovorans hollandica (Prokaryotes > Archaea > Methanobacteriota > Methanomethylovorans)
Projected from a reference pathway through KEGG orthologs, so not all of it need apply to this organism.
Class: Genetic Information Processing > Folding, sorting and degradation

The correct processing, quality control and turnover of cellular RNA molecules are critical to many aspects in the expression of genetic information. In eukaryotes, two major pathways of mRNA decay exist and both pathways are initiated by poly(A) shortening of the mRNA. In the 5' to 3' pathway, this is followed by decapping which then permits the 5' to 3' exonucleolytic degradation of transcripts. In the 3' to 5' pathway, the exosome, a large multisubunit complex, plays a key role. The exosome exists in archaeal cells, too. In bacteria, endoribonuclease E, a key enzyme involved in RNA decay and processing, organizes a protein complex called degradosome. RNase E or R interacts with the phosphate-dependent exoribonuclease polynucleotide phosphorylase, DEAD-box helicases, and additional factors in the RNA-degrading complex.

Genes
- Metho_2237: putative RNA-binding protein (consists of S1 domain and a Zn-ribbon domain) [K07573]
- Metho_1884: RNA-binding protein Rrp4 (containing S1 domain and KH domain) [K03679]
- Metho_1886: RNase PH-related exoribonuclease [K12589]
- Metho_1885: archaeal exosome-like complex exonuclease 1 [K11600]
- Metho_0369: phosphopyruvate hydratase [K01689; EC 4.2.1.11]
- Metho_1929: DNA/RNA helicase, superfamily II [K11927; EC 5.6.2.7]
- Metho_1178: DNA/RNA helicase, superfamily II [K05592; EC 5.6.2.7]
- Metho_1306: DNA/RNA helicase, superfamily II [K05592; EC 5.6.2.7]
- Metho_0286: ATP-dependent DNA helicase RecQ [K03654; EC 5.6.2.4]
- Metho_1632: putative hydrolase of the metallo-beta-lactamase superfamily [K12574; EC 3.1.-.-]
- Metho_0943: chaperone protein DnaK [K04043]
- Metho_0739: chaperonin GroL [K04077; EC 5.6.1.7]
- Metho_1261: chaperonin GroEL [K04077; EC 5.6.1.7]
- Metho_1699: chaperonin GroEL [K04077; EC 5.6.1.7]
- Metho_2168: thermosome subunit [K04077; EC 5.6.1.7]
- Metho_2307: thermosome subunit [K04077; EC 5.6.1.7]
- Metho_0782: polyphosphate kinase 1 [K00937; EC 2.7.4.1]
